CDP-diacylglycerol degradation in Paraburkholderia caballeronis

Class: Phospholipid metabolism. Proteins placed by automatic annotation (unreviewed entries).

Sub-pathway: phosphatidate from CDP-diacylglycerol
Step 1 of 1: CDP-diacylglycerol diphosphatase (EC 3.6.1.26). Genes: SAMN05192542_10896 (A0A1H7QGF8)
  a CDP-1,2-diacyl-sn-glycerol + H2O = a 1,2-diacyl-sn-glycero-3-phosphate + CMP + 2 H(+) [RHEA:15221]
